Gut microbiome atlas model msp_0912: Purine metabolism
Organism: unclassified Clostridiales 5 (metagenomic species pangenome msp_0912)
61 reactions.
The model file names no subsystems; reactions are grouped by the subsystem or pathway that their identifiers have in BiGG, VMH, KEGG or MetaCyc, so a group may be only a fragment of its pathway.

- H2O + ATP -> ADP + Phosphate + H+ in the cytosol. ATP phosphohydrolase (protein-secreting) (EC 3.6.1.3, 3.6.1.5, 3.6.1.8, 3.6.1.15, 3.6.3.1, 3.6.3.2, 3.6.3.3, 3.6.3.4, 3.6.3.5, 3.6.3.6, 3.6.3.7, 3.6.3.8, 3.6.3.9, 3.6.3.10, 3.6.3.11, 3.6.3.12, 3.6.3.14, 3.6.3.15, 3.6.3.16, 3.6.3.17, 3.6.3.18, 3.6.3.19, 3.6.3.20, 3.6.3.21, 3.6.3.22, 3.6.3.23, 3.6.3.24, 3.6.3.25, 3.6.3.26, 3.6.3.27, 3.6.3.28, 3.6.3.29, 3.6.3.30, 3.6.3.31, 3.6.3.32, 3.6.3.33, 3.6.3.34, 3.6.3.35, 3.6.3.36, 3.6.3.37, 3.6.3.38, 3.6.3.39, 3.6.3.40, 3.6.3.41, 3.6.3.42, 3.6.3.43, 3.6.3.44, 3.6.3.46, 3.6.3.47, 3.6.3.48, 3.6.3.49, 3.6.3.50, 3.6.3.51, 3.6.3.52, 3.6.3.53, 3.6.4.1, 3.6.4.2, 3.6.4.3, 3.6.4.4, 3.6.4.5, 3.6.4.6, 3.6.4.7, 3.6.4.8, 3.6.4.9, 3.6.4.10, 3.6.4.11, 3.6.1.-), no gene assigned.
- ATP -> PPi + cAMP in the cytosol. ATP pyrophosphate-lyase (cyclizing) (EC 4.6.1.1), no gene assigned.
- ATP + AMP <-> 2 ADP in the cytosol. ATP:AMP phosphotransferase (EC 2.7.4.3), no gene assigned.
- H2O + AMP <-> ribose-5-phosphate + Adenine in the cytosol. AMP phosphoribohydrolase (EC 3.2.2.4), no gene assigned.
- PRPP + Adenine -> PPi + AMP in the cytosol. AMP:pyrophosphate phosphoribosyltransferase (EC 2.4.2.7, 2.4.2.8), no gene assigned.
- Phosphate + H+ + Adenosine <-> Adenine + Ribose 1-phosphate in the cytosol. Adenosine:orthophosphate ribosyltransferase (EC 2.4.2.1), no gene assigned.
- Phosphate + H+ + Deoxyadenosine <-> Adenine + deoxyribose-1-phosphate in the cytosol. Deoxyadenosine:orthophosphate ribosyltransferase (EC 2.4.2.1, 2.4.2.4), no gene assigned.
- Phosphate + H+ + Deoxyguanosine <-> Guanine + deoxyribose-1-phosphate in the cytosol. Deoxyguanosine:orthophosphate ribosyltransferase (EC 2.4.2.1, 2.4.2.4), no gene assigned.
- PRPP + Guanine -> PPi + GMP in the cytosol. GMP:pyrophosphate phosphoribosyltransferase (EC 2.4.2.7, 2.4.2.8, 2.4.2.22), no gene assigned.
- ATP + GMP <-> ADP + GDP in the cytosol. ATP:(d)GMP phosphotransferase (EC 2.7.4.8), no gene assigned.
- H2O + GMP -> Phosphate + H+ + Guanosine in the cytosol. Guanosine 5'-monophosphate phosphohydrolase (EC 3.1.3.5, 3.1.3.5), no gene assigned.
- Phosphate + H+ + Guanosine <-> Guanine + Ribose 1-phosphate in the cytosol. guanosine:orthophosphate ribosyltransferase (EC 2.4.2.1, 2.4.2.15), no gene assigned.
- Phosphate + H+ + Inosine <-> HYXN + Ribose 1-phosphate in the cytosol. inosine:orthophosphate ribosyltransferase (EC 2.4.2.1, 2.4.2.15), no gene assigned.
- PRPP + HYXN -> PPi + IMP in the cytosol. IMP:pyrophosphate phosphoribosyltransferase (EC 2.4.2.8), no gene assigned.
- H2O + IMP -> Phosphate + H+ + Inosine in the cytosol. Inosine 5'-monophosphate phosphohydrolase (EC 3.1.3.5, 3.1.3.5), no gene assigned.
- H2O + IMP <-> FAICAR in the cytosol. IMP 1,2-hydrolase (decyclizing) (EC 3.5.4.10), no gene assigned.
- H2O + NAD + IMP <-> NADH + H+ + XMP in the cytosol. IMP:NAD+ oxidoreductase (EC 1.1.1.205), no gene assigned.
- ATP + NH3 + XMP <-> PPi + AMP + H+ + GMP in the cytosol. Xanthosine-5'-phosphate:ammonia ligase (AMP-forming) (EC 6.3.4.1, 6.3.5.2), no gene assigned.
- H2O + ATP + L-Glutamine + XMP -> PPi + AMP + L-Glutamate + H+ + GMP in the cytosol. Xanthosine-5'-phosphate:L-glutamine amido-ligase (AMP-forming) (EC 6.3.5.2), no gene assigned.
- H2O + XMP -> Phosphate + H+ + Xanthosine in the cytosol. Xanthosine 5'-phosphate phosphohydrolase (EC 3.1.3.5, 3.1.3.5), no gene assigned.
- Phosphate + H+ + Xanthosine <-> XAN + Ribose 1-phosphate in the cytosol. Xanthosine:orthophosphate ribosyltransferase (EC 2.4.2.1), no gene assigned.
- PRPP + XAN -> PPi + XMP in the cytosol. XMP:pyrophosphate phosphoribosyltransferase (EC 2.4.2.22, 2.4.2.8), no gene assigned.
- Phosphate + H+ + Deoxyinosine <-> HYXN + deoxyribose-1-phosphate in the cytosol. Deoxyinosine:orthophosphate ribosyltransferase (EC 2.4.2.1, 2.4.2.4), no gene assigned.
- H2O + AMP -> Phosphate + H+ + Adenosine in the cytosol. Adenosine 5'-monophosphate phosphohydrolase (EC 3.1.3.5, 3.1.3.5), no gene assigned.
- ATP + Adenosine -> ADP + AMP in the cytosol. ATP:adenosine 5'-phosphotransferase (EC 2.7.1.20, 2.7.1.74), no gene assigned.
- H2O + H+ + Adenosine -> NH3 + Inosine in the cytosol. Adenosine aminohydrolase (EC 3.5.4.4), no gene assigned.
- H2O + AppppA -> ATP + AMP in the cytosol. P1,P4-Bis(5'-adenosyl) tetraphosphate nucleotidohydrolase (EC 3.6.1.17), no gene assigned.
- H2O + GTP -> PPi + GMP in the cytosol. Guanosine 5'-triphosphate pyrophosphohydrolase (EC 3.6.1.8, 3.6.1.19), no gene assigned.
- ATP + GTP -> AMP + Guanosine 5'-triphosphate,3'-diphosphate in the cytosol. ATP:GTP 3'-pyrophosphotransferase (EC 2.7.6.5), no gene assigned.
- H2O + Guanosine 5'-triphosphate,3'-diphosphate -> Phosphate + H+ + Guanosine 3',5'-bis(diphosphate) in the cytosol. Guanosine 3'-diphosphate 5'-triphosphate 5'-phosphohydrolase (EC 3.6.1.11, 3.6.1.40), no gene assigned.
- GDP + Phosphoenolpyruvate -> Pyruvate + GTP in the cytosol. GTP:pyruvate O2-phosphotransferase (EC 2.7.1.40), no gene assigned.
- GTP -> PPi + cGMP in the cytosol. GTP pyrophosphate-lyase (cyclizing) (EC 4.6.1.1, 4.6.1.2), no gene assigned.
- H2O + ITP -> PPi + IMP in the cytosol. Inosine 5'-triphosphate pyrophosphohydrolase (EC 3.6.1.8, 3.6.1.19), no gene assigned.
- Ureidoglycolate -> Glyoxalate + Urea in the cytosol. (-)-Ureidoglycolate urea-lyase (EC 4.3.2.3), no gene assigned.
- H2O + ADPribose -> AMP + ribose-5-phosphate in the cytosol. ADPribose ribophosphohydrolase (EC 3.6.1.13), no gene assigned.
- H2O + L-Glutamine + PRPP -> PPi + L-Glutamate + 5-Phosphoribosylamine in the cytosol. 5-Phosphoribosylamine:pyrophosphate phosphoribosyltransferase (EC 2.4.2.14), no gene assigned.
- ATP + Glycine + 5-Phosphoribosylamine -> ADP + Phosphate + H+ + GAR in the cytosol. 5-Phospho-D-ribosylamine:glycine ligase (ADP-forming) (EC 6.3.4.13), no gene assigned.
- 10-Formyltetrahydrofolate + GAR -> H+ + Tetrahydrofolate + N-Formyl-GAR in the cytosol. 10-Formyltetrahydrofolate:5'-phosphoribosylglycinamide (EC 2.1.2.2), no gene assigned.
- H2O + ATP + L-Glutamine + N-Formyl-GAR -> ADP + Phosphate + L-Glutamate + H+ + 5'-Phosphoribosylformylglycinamidine in the cytosol. 5'-Phosphoribosylformylglycinamide:L-glutamine amido-ligase (EC 6.3.5.3), no gene assigned.
- ATP + 5'-Phosphoribosylformylglycinamidine <-> ADP + Phosphate + H+ + AIR in the cytosol. 2-(Formamido)-N1-(5-phosphoribosyl)acetamidine cyclo-ligase (EC 6.3.3.1), no gene assigned.
- Adenylosuccinate <-> AMP + Fumarate in the cytosol. N6-(1,2-Dicarboxyethyl)AMP AMP-lyase (EC 4.3.2.2), no gene assigned.
- SAICAR <-> Fumarate + AICAR in the cytosol. 1-(5'-Phosphoribosyl)-5-amino-4-(N-succinocarboxamide)-imidazole (EC 4.3.2.2), no gene assigned.
- 10-Formyltetrahydrofolate + AICAR -> Tetrahydrofolate + FAICAR in the cytosol. 10-Formyltetrahydrofolate:5'-phosphoribosyl-5-amino-4- (EC 2.1.2.3), no gene assigned.
- H2O + GppppG -> GTP + GMP in the cytosol. P1,P4-Bis(5'-nucleosyl)-tetraphosphate nucleotidohydrolase (EC 3.6.1.17), no gene assigned.
- H2O + H+ + Deoxyadenosine -> NH3 + Deoxyinosine in the cytosol. Deoxyadenosine aminohydrolase (EC 3.5.4.4), no gene assigned.
- H2O + XppppX -> XMP + XTP in the cytosol. P1,P4-Bis(5'-nucleosyl)-tetraphosphate nucleotidohydrolase (EC 3.6.1.17), no gene assigned.
- H2O + XTP -> PPi + XMP in the cytosol. XTP pyrophosphohydrolase (EC 3.6.1.19), no gene assigned.
- H2O + dITP -> PPi + dIMP in the cytosol. 2'-Deoxyinosine-5'-triphosphate pyrophosphohydrolase (EC 3.6.1.19), no gene assigned.
- H2O + 2',3'-Cyclic AMP -> 3'-AMP in the cytosol. 2',3'-Cyclic AMP 3'-nucleotidohydrolase (EC 3.1.4.16), no gene assigned.
- H2O + 3'-AMP -> Phosphate + H+ + Adenosine in the cytosol. 3'-Adenosine monophosphate phosphohydrolase (EC 3.1.3.6), no gene assigned.
- PRPP + 5-Amino-4-imidazolecarboxyamide -> PPi + AICAR in the cytosol. 1-(5'-Phosphoribosyl)-5-amino-4-imidazolecarboxamide:pyrophosphate (EC 2.4.2.7), no gene assigned.
- ATP + L-Aspartate + 5'-Phosphoribosyl-4-carboxy-5-aminoimidazole -> ADP + Phosphate + 2 H+ + SAICAR in the cytosol. 1-(5-Phosphoribosyl)-5-amino-4-carboxyimidazole:L-aspartate ligase (EC 6.3.2.6), no gene assigned.
- H2O + 2',3'-Cyclic GMP -> Gp in the cytosol. 2',3'-Cyclic GMP 3'-nucleotidohydrolase (EC 3.1.4.16), no gene assigned.
- H2O + Gp -> Phosphate + H+ + Guanosine in the cytosol. Guanosine 3'-phosphate phosphohydrolase (EC 3.1.3.6), no gene assigned.
- 5'-Phosphoribosyl-4-carboxy-5-aminoimidazole -> H+ + 5-phosphoribosyl-5-carboxyaminoimidazole in the cytosol. 5-carboxyamino-1-(5-phospho-D-ribosyl)imidazole carboxymutase (EC 5.4.99.18), no gene assigned.
- GTP + trdrd -> H2O + dGTP + trdox in the cytosol. Ribonucleotide reductase: GTP (EC 1.17.4.2), no gene assigned.
- H2O + dGTP -> PPi + dGMP in the cytosol. 2'-Deoxyguanosine 5'-triphosphate pyrophosphohydrolase (EC 3.6.1.19), no gene assigned.
- H2O + dGMP -> Phosphate + H+ + Deoxyguanosine in the cytosol. 2'-Deoxyguanosine 5'-monophosphate phosphohydrolase (EC 3.1.3.5, 3.1.3.5), no gene assigned.
- H+ + Deoxyguanosine + Triphosphate -> H2O + dGTP in the cytosol. dGTP triphosphohydrolase (EC 3.1.5.1), no gene assigned.
- ATP + dGMP <-> ADP + dGDP in the cytosol. ATP:(d)GMP phosphotransferase (EC 2.7.4.12, 2.7.4.8), no gene assigned.
- Phosphoenolpyruvate + dGDP -> Pyruvate + dGTP in the cytosol. dATP:pyruvate O2-phosphotransferase (EC 2.7.1.40), no gene assigned.